Organism: Paenibacillus apii. Proteins placed by automatic annotation (unreviewed entries).

Sub-pathway: sn-glycerol 3-phosphate from glycerol
Step 1 of 1: glycerol kinase (EC 2.7.1.30). Genes: glpK (G5B47_03745, A0A6M1PME2)
  glycerol + ATP = sn-glycerol 3-phosphate + ADP + H(+) [RHEA:21644]

Pathway: glycerol degradation via glycerol kinase pathway (polyol metabolism) in Paenibacillus apii.
